Amino acid metabolism > biosynthesis > glutamate family > glutamate-derived amino acids > proline > alternative pathway > ornithine aminotransferase
Glycine max, MapMan bin assignment (PLAZA 5.0)

Identifier: 4.1.1.1.4.2.2
Parent bin: Amino acid metabolism > biosynthesis > glutamate family > glutamate-derived amino acids > proline > alternative pathway

Genes assigned to this bin (2):
- LOC732572 (ornithine aminotransferase)
- LOC100801609 (ornithine aminotransferase, mitochondrial)
